A KEGG organism pathway
Organism: Rothia amarae (Prokaryotes > Bacteria > Actinomycetota > Rothia)
Projected from a reference pathway through KEGG orthologs, so not all of it need apply to this organism.
Only part of this genome's gene assignments is listed here.

[Reactions]
* L-Aspartate => 4-Phospho-L-aspartate. ATP + L-Aspartate <=> ADP + 4-Phospho-L-aspartate (R00480, EC 2.7.2.4). Catalysed by aspartate kinase: IDM48_09870.
* Sulfate => Adenylyl sulfate. ATP + Sulfate <=> Diphosphate + Adenylyl sulfate (R00529, EC 2.7.7.4). Catalysed by sulfate adenylyltransferase subunit 1: IDM48_05570; sulfate adenylyltransferase subunit 2: IDM48_05565.

[Other genes on the map]
* asd (IDM48_02850): aspartate-semialdehyde dehydrogenase [K00133; EC 1.2.1.11]

The pathway described above: Monobactam biosynthesis - Rothia amarae
KEGG pathway rama00261
Class: Metabolism > Biosynthesis of other secondary metabolites
